Tetrahydrofolate biosynthesis in Corallococcus sicarius

Class: Cofactor biosynthesis. Proteins placed by automatic annotation (unreviewed entries).

Sub-pathway: 7,8-dihydrofolate from 2-amino-4-hydroxy-6-hydroxymethyl-7,8-dihydropteridine diphosphate and 4-aminobenzoate
Step 2 of 2: tetrahydrofolate synthase (EC 6.3.2.17); dihydrofolate synthase (EC 6.3.2.12). Genes: D7X12_10000 (A0A3A8NMF9)
  (6S)-5,6,7,8-tetrahydrofolyl-(gamma-L-Glu)(n) + L-glutamate + ATP = (6S)-5,6,7,8-tetrahydrofolyl-(gamma-L-Glu)(n+1) + ADP + phosphate + H(+) [RHEA:10580]
  7,8-dihydropteroate + L-glutamate + ATP = 7,8-dihydrofolate + ADP + phosphate + H(+) [RHEA:23584]
  10-formyltetrahydrofolyl-(gamma-L-Glu)(n) + L-glutamate + ATP = 10-formyltetrahydrofolyl-(gamma-L-Glu)(n+1) + ADP + phosphate + H(+) [RHEA:51904]
  (6R)-5,10-methylenetetrahydrofolyl-(gamma-L-Glu)(n) + L-glutamate + ATP = (6R)-5,10-methylenetetrahydrofolyl-(gamma-L-Glu)(n+1) + ADP + phosphate + H(+) [RHEA:51912]

Sub-pathway: 5,6,7,8-tetrahydrofolate from 7,8-dihydrofolate
Step 1 of 1: dihydrofolate reductase (EC 1.5.1.3). Genes: D7X12_38105 (A0A3A8MPZ8)
  (6S)-5,6,7,8-tetrahydrofolate + NADP(+) = 7,8-dihydrofolate + NADPH + H(+) [RHEA:15009]

Not placed at a step:
Other members. Genes: folK (D7X12_33770, A0A3A8MWI4)
